Organism: Rosa chinensis
Source: RchinensisCyc enzyme list, placed on PMN pathways by enzyme name (computationally predicted pathway/genome database)

Reactions in order:
1. (3S)-2,3-epoxy-2,3-dihydrosqualene => α-amyrin (EC 5.4.99.40)
   enzyme: alpha-amyrin synthase, encoded by RcHm_v2.0_Chr5g0049791, RcHm_v2.0_Chr5g0049801, RcHm_v2.0_Chr2g0148511, RcHm_v2.0_Chr2g0148521, RcHm_v2.0_Chr2g0148981

Genes (5): RcHm_v2.0_Chr5g0049791, RcHm_v2.0_Chr5g0049801, RcHm_v2.0_Chr2g0148511, RcHm_v2.0_Chr2g0148521, RcHm_v2.0_Chr2g0148981

Pathway name: α-amyrin biosynthesis

Identifier: PWY-5377
Pathway class: Triterpenoid Biosynthesis
Evidence in the reference record: experimental
References: PMID 11247608

Summary (from the reference record of this pathway):
Thousands of nonsteroidal triterpenes have been identified, though functions for specific compounds remain to be determined. The triterpene α-amyrin is synthesized from oxidosqualene by a multifunctional 2,3-oxidosqualene-triterpene cyclase, β-amyrin synthase. This enzyme catalyzes the cyclization, rearrangement and deprotonation of oxidosqualene to simultaneously form the triterpene compounds α-amyrin, β-amyrin, and lupeol[PMID 11247608].
